Nitrogen metabolism - Salvelinus namaycush (lake trout)
KEGG pathway snh00910
Organism: Salvelinus namaycush (lake trout) (Eukaryotes > Animals > Fishes > other Teleostei)
Projected from a reference pathway through KEGG orthologs, so not all of it need apply to this organism.
Class: Metabolism > Energy metabolism

Reactions
Ammonia => Carbamoyl phosphate. 2 ATP + Ammonia + CO2 + H2O <=> 2 ADP + Orthophosphate + Carbamoyl phosphate (R00149, EC 6.3.4.16). Catalysed by carbamoyl-phosphate synthase (ammonia): cps1 (120058044).
Ammonia => L-Glutamine. ATP + L-Glutamate + Ammonia <=> ADP + Orthophosphate + L-Glutamine (R00253, EC 6.3.1.2). Catalysed by glutamine synthetase: 120019984, 120025542, 120052621, glulb (120054964), 120055904.
L-Glutamate <=> Ammonia. L-Glutamate + NAD+ + H2O <=> 2-Oxoglutarate + Ammonia + NADH + H+ (R00243, EC 1.4.1.3). Catalysed by glutamate dehydrogenase (NAD(P)+): 120017598, 120029632, 120046118, 120046526.
L-Glutamate <=> Ammonia. L-Glutamate + NADP+ + H2O <=> 2-Oxoglutarate + Ammonia + NADPH + H+ (R00248, EC 1.4.1.3). Catalysed by glutamate dehydrogenase (NAD(P)+): 120017598, 120029632, 120046118, 120046526.
CO2 => HCO3-. HCO3- + H+ <=> CO2 + H2O (R10092, EC 4.2.1.1). Catalysed by carbonic anhydrase: 120019800, 120025075, car15 (120025983), ca14 (120030932), 120037517, 120053825, 120055848, 120055995, ca6 (120058776), 120061707, ca5a (120066177); carbonic anhydrase 2: 120020064, 120051106, cahz (120055890); carbonic anhydrase 4: 120018200, 120028404, ca4a (120032704), 120042928, 120043932, 120055640, 120055641, 120055642, 120055643, 120055645.
